AGORA2 Fusobacterium massiliense DSM 103085: Galactose metabolism
Organism: Fusobacterium massiliense DSM 103085
7 reactions and 4 genes.

reaction | equation | compartment | EC | gene rule | PMID
GALK: Galactokinase | ATP + D-Galactose => ADP + D-galactopyranose 1-phosphate + H+ | cytosol | 2.7.1.6 | BQ2505_RS03995 | -
GALT: Galactose-1-Phosphate Uridylyltransferase | D-galactopyranose 1-phosphate + H+ + UTP <=> Diphosphate + UDP-D-galactose(2-) | cytosol | 2.7.7.10, 2.7.7.64 | BQ2505_RS03990 | -
UDPG4E: UDPglucose 4-Epimerase | UDPglucose <=> UDP-D-galactose(2-) | cytosol | 5.1.3.2 | BQ2505_RS03985 | -
UGLT: UDPglucose-Hexose-1-Phosphate Uridylyltransferase | D-galactopyranose 1-phosphate + UDPglucose <=> D-Glucose 1-phosphate + UDP-D-galactose(2-) | cytosol | 2.7.7.12 | BQ2505_RS03990 | -
GALU: UTP-Glucose-1-Phosphate Uridylyltransferase | D-Glucose 1-phosphate + H+ + UTP <=> Diphosphate + UDPglucose | cytosol | 2.7.7.9 | BQ2505_RS08085 | -
KHK3: Ketohexokinase (D-Tagatose) | ATP + D-tagatose => ADP + H+ + D-Tagatose 1-phosphate | cytosol | - | - | -
FBA5: D-Tagatose 1-Phosphate D-Glyceraldehyde-3-Phosphate-Lyase | D-Tagatose 1-phosphate <=> Dihydroxyacetone phosphate + D-Glyceraldehyde | cytosol | - | - | -